7-cyano-7-deazaguanine biosynthesis in Trichlorobacter lovleyi SZ

Class: Purine metabolism. Proteins placed by automatic annotation (unreviewed entries).

Member: 6-carboxytetrahydropterin synthase (EC 4.1.2.50). Genes: Glov_1845 (B3E1R1)
  7,8-dihydroneopterin 3'-triphosphate + H2O = 6-carboxy-5,6,7,8-tetrahydropterin + triphosphate + acetaldehyde + 2 H(+) [RHEA:27966]
Member: 7-carboxy-7-deazaguanine synthase (EC 4.3.99.3). Genes: queE (Glov_1846, B3E1R2)
  6-carboxy-5,6,7,8-tetrahydropterin + H(+) = 7-carboxy-7-carbaguanine + NH4(+) [RHEA:27974]
Member: 7-cyano-7-deazaguanine synthase (EC 6.3.4.20). Genes: queC (Glov_1207, B3E749)
  7-carboxy-7-carbaguanine + NH4(+) + 2 ATP = 7-cyano-7-carbaguanine + 2 AMP + 2 diphosphate + 2 H(+) [RHEA:27982]
